A KEGG organism pathway
Organism: Nosocomiicoccus ampullae (Prokaryotes > Bacteria > Bacilli > Nosocomiicoccus)
Projected from a reference pathway through KEGG orthologs, so not all of it need apply to this organism.

[Genes]
mutS (KPF49_03125): DNA mismatch repair protein MutS [K03555]
KPF49_04730: endonuclease MutS2 [K07456]
mutL (KPF49_03130): DNA mismatch repair endonuclease MutL [K03572]
pcrA (KPF49_06090): DNA helicase PcrA [K03657; EC 5.6.2.4]
xseA (KPF49_03995): exodeoxyribonuclease VII large subunit [K03601; EC 3.1.11.6]
xseB (KPF49_04000): exodeoxyribonuclease VII small subunit [K03602; EC 3.1.11.6]
recJ (KPF49_03370): single-stranded-DNA-specific exonuclease RecJ [K07462; EC 3.1.-.-]
ssb (KPF49_07960): single-stranded DNA-binding protein [K03111]
KPF49_04890: DNA polymerase III subunit alpha [K02337; EC 2.7.7.7]
KPF49_02990: PolC-type DNA polymerase III [K03763; EC 2.7.7.7]
dnaN (KPF49_00010): DNA polymerase III subunit beta [K02338; EC 2.7.7.7]
dnaX (KPF49_07715): DNA polymerase III subunit gamma/tau [K02343; EC 2.7.7.7]
holA (KPF49_03580): DNA polymerase III subunit delta [K02340; EC 2.7.7.7]
KPF49_07660: hypothetical protein [K02341; EC 2.7.7.7]
KPF49_06710: 3'-5' exonuclease [K02342; EC 2.7.7.7]
ligA (KPF49_06085): NAD-dependent DNA ligase LigA [K01972; EC 6.5.1.2]

Name of this pathway: Mismatch repair - Nosocomiicoccus ampullae
KEGG pathway namp03430
Class: Genetic Information Processing > Replication and repair
